Enzyme classification > EC_2 transferases > EC_2.2 transferase transferring aldehyde or ketonic group
Solanum lycopersicum, MapMan bin assignment (MapMan store resource 539)

Identifier: 50.2.2
Parent bin: Enzyme classification > EC_2 transferases

Genes assigned to this bin (1):
- LOC543811 (transaldolase ToTAL2)
